Bacterial secretion system - Kurthia sp. 11kri321
KEGG pathway kur03070
Organism: Kurthia sp. 11kri321 (Prokaryotes > Bacteria > Bacilli > Kurthia)
Projected from a reference pathway through KEGG orthologs, so not all of it need apply to this organism.
Class: Environmental Information Processing > Membrane transport

Gram-negative bacteria secrete a wide range of proteins whose functions include biogenesis of organelles, such as pilli and flagella, nutrient acquisition, virulence, and efflux of drugs and other toxins. Six distinct secretion systems have been shown to mediate protein export through the inner and outer membranes of Gram-negative bacteria. These pathways are highly conserved throughout the Gram-negative bacterial species. In Gram-positive bacteria, secreted proteins are commonly translocated across the single membrane by the Sec pathway or the two-arginine (Tat) pathway.

Genes:
* secDF (ASO14_1024): export membrane protein secDF [K12257]
* secE (ASO14_23): preprotein translocase, SecE subunit [K03073]
* secG (ASO14_615): preprotein translocase, SecG subunit [K03075]
* secY (ASO14_57): preprotein translocase, SecY subunit [K03076]
* yajC (ASO14_1021): preprotein translocase, YajC subunit [K03210]
* oxaA (ASO14_284): membrane protein oxaA [K03217]
* secA (ASO14_2403): preprotein translocase, SecA subunit [K03070; EC 7.4.2.8]
* ftsY (ASO14_2178): signal recognition particle-docking protein FtsY [K03110]
* ffh (ASO14_2176): signal recognition particle protein [K03106; EC 3.6.5.4]
* tatAy (ASO14_337): sec-independent translocase tatAy domain protein [K03116]
* tatC (ASO14_338): twin arginine-targeting protein translocase TatC [K03118]
